# Lipid metabolism > lipid A biosynthesis > UDP-N-acetylglucosamine O-acyltransferase (LpxA)

Organism: Amborella trichopoda
Source: MapMan bin assignment (PLAZA 5.0)

Genes assigned to this bin (1):
- ATR0705G153

Identifier: 5.6.1
Parent bin: Lipid metabolism > lipid A biosynthesis
